MapMan bin: RNA processing > organelle machinery > pre-mRNA splicing > plastidial RNA splicing > splicing factor (OTP70)
Species: Lactuca sativa
Database: MapMan bin assignment (PLAZA 5.0)
Identifier: 16.11.4.1.5
Parent bin: RNA processing > organelle machinery > pre-mRNA splicing > plastidial RNA splicing

Genes assigned to this bin (1):
- Lsat_1_v5_gn_2_128820
